Organism: Glonium stellatum. Proteins placed by automatic annotation (unreviewed entries).

Sub-pathway: (S)-allantoin from urate
Step 1 of 3: factor independent urate hydroxylase (EC 1.7.3.3). Genes: AOQ84DRAFT_162815 (A0A8E2JMX3)
  urate + O2 + H2O = 5-hydroxyisourate + H2O2 [RHEA:21368]

Pathway: urate degradation (purine metabolism) in Glonium stellatum.
